EMBL GEMs Rhodospirillum centenum SW SW ATCC 51521: Inorganic Ion Transport and Metabolism
Organism: Rhodospirillum centenum SW SW ATCC 51521
30 reactions and 30 genes.
The model file names no subsystems; reactions are grouped by the subsystem or pathway that their identifiers have in BiGG, VMH, KEGG or MetaCyc, so a group may be only a fragment of its pathway.

reaction | equation | compartment | EC | gene rule | PMID
Chloride transport out via proton antiport (2:1) (periplasm) | H+ [cytosol] + 2 Chloride [periplasm] => 2 Chloride [cytosol] + H+ [periplasm] | several | - | - | -
Copper transport in via permease (no H+) | Cu2+ [periplasm] => Cu2+ [cytosol] | several | - | - | -
FMNH2-dependent monooxygenase (methanesulfonate) | Reduced FMN + Methanesulfonate + O2 => Formaldehyde + FMN + H+ + H2O + Sulfite | cytosol | 1.14.14.5 | - | -
Magnesium (+2) transport in via diffusion | Magnesium [periplasm] => Magnesium [cytosol] | several | - | WP_012568025.1 | -
Magnesium (Mg+2) ABC transporter (ubtake, periplasm) | ATP [cytosol] + H2O [cytosol] + Magnesium [periplasm] => ADP [cytosol] + H+ [cytosol] + Magnesium [cytosol] + Phosphate [cytosol] | several | 3.6.3.2 | WP_012565636.1 or WP_012568520.1 | -
Manganese (Mn+2) transport out via proton antiport (periplasm) | Mn2+ [cytosol] + H+ [periplasm] => H+ [cytosol] + Mn2+ [periplasm] | several | - | WP_012565813.1 or WP_083759331.1 | -
Molybdate transport via ABC system (periplasm) | ATP [cytosol] + H2O [cytosol] + Molybdate [periplasm] => ADP [cytosol] + H+ [cytosol] + Molybdate [cytosol] + Phosphate [cytosol] | several | 3.6.3.29 | (WP_012567389.1 and WP_012567390.1 and WP_012567391.1) or (WP_012568980.1 and WP_012568981.1 and WP_012568982.1 and WP_012568983.1) | -
Nitrious oxide transport (diffusion) | Nitrous oxide [periplasm] <=> Nitrous oxide [cytosol] | several | - | none (spontaneous) | -
Sodium transport out via proton antiport (cytoplasm to periplasm) | Sodium [cytosol] + H+ [periplasm] => H+ [cytosol] + Sodium [periplasm] | several | - | WP_012565731.1 or WP_012567408.1 or WP_012568100.1 | -
Ammonia reversible transport (periplasm) | Ammonium [periplasm] <=> Ammonium [cytosol] | several | - | WP_041785354.1 (can also be spontaneous) | -
Nitrite transport in via proton symport, reversible (periplasm) | H+ [periplasm] + Nitrite [periplasm] <=> H+ [cytosol] + Nitrite [cytosol] | several | - | WP_012565623.1 | -
NO transport (diffusion) | Nitric oxide [periplasm] <=> Nitric oxide [cytosol] | several | - | none (spontaneous) | -
Salmochelin S4 Fe III transport via ABC system periplasm | ATP [cytosol] + H2O [cytosol] + Salmochelin-S4-Fe-III [periplasm] => ADP [cytosol] + H+ [cytosol] + Phosphate [cytosol] + Salmochelin-S4-Fe-III [cytosol] | several | - | - | -
Salmochelin S4 Fe III reduction Fe III unloading | Reduced riboflavin + 2 Salmochelin-S4-Fe-III => 2 Fe2+ + 2 H+ + Riboflavin + 2 Salmochelin-S4 | cytosol | - | - | -
Iron (Fe+2) transport out via proton antiport (periplasm) | Fe2+ [cytosol] + H+ [periplasm] => H+ [cytosol] + Fe2+ [periplasm] | several | - | WP_012565813.1 | -
Iron (II) transport via ABC system (periplasm) | ATP [cytosol] + H2O [cytosol] + Fe2+ [periplasm] => ADP [cytosol] + Fe2+ [cytosol] + H+ [cytosol] + Phosphate [cytosol] | several | - | WP_012565677.1 or WP_012566683.1 or WP_083759217.1 | -
Salmochelin S4 transport secretion periplasm | H+ [periplasm] + Salmochelin-S4 [periplasm] => H+ [cytosol] + Salmochelin-S4 [extracellular space] | several | - | - | -
Sulfate transport via ABC system (periplasm) | ATP [cytosol] + H2O [cytosol] + Sulfate [periplasm] => ADP [cytosol] + H+ [cytosol] + Phosphate [cytosol] + Sulfate [cytosol] | several | 3.6.3.25 | (WP_012567389.1 and WP_012567390.1 and WP_012567391.1) or (WP_012568980.1 and WP_012568981.1 and WP_012568982.1 and WP_012568983.1) | -
Thiosulfate transport via ABC system (periplasm) | ATP [cytosol] + H2O [cytosol] + Thiosulfate [periplasm] => ADP [cytosol] + H+ [cytosol] + Phosphate [cytosol] + Thiosulfate [cytosol] | several | 3.6.3.25 | WP_012568980.1 and WP_012568981.1 and WP_012568982.1 and WP_012568983.1 | -
Cadmium (Cd+2) transport out via proton antiport (periplasm) | Cadmium [cytosol] + H+ [periplasm] => H+ [cytosol] + Cadmium [periplasm] | several | - | WP_012565813.1 or WP_083759331.1 | -
Cadmium (+2) transport in via permease (no H+) | Cadmium [periplasm] => Cadmium [cytosol] | several | - | - | -
Cobalt (Co+2) transport out via proton antiport (periplasm) | Co2+ [cytosol] + H+ [periplasm] => H+ [cytosol] + Co2+ [periplasm] | several | - | WP_012565813.1 or WP_083759331.1 | -
Cobalt transport in via permease (no H+) | Co2+ [periplasm] => Co2+ [cytosol] | several | - | WP_012568025.1 | -
Potassium ABC transporter (periplasm) | ATP [cytosol] + H2O [cytosol] + Potassium [periplasm] => ADP [cytosol] + H+ [cytosol] + Potassium [cytosol] + Phosphate [cytosol] | several | 3.6.3.12 | WP_012565665.1 and WP_012565666.1 and WP_012565667.1 | -
Potassium transport out via proton antiport (periplasm) | Potassium [cytosol] + H+ [periplasm] => H+ [cytosol] + Potassium [periplasm] | several | - | WP_012565614.1 or WP_012568033.1 or WP_012568100.1 | -
Potassium transport in via proton symport (periplasm) | H+ [periplasm] + Potassium [periplasm] => H+ [cytosol] + Potassium [cytosol] | several | - | WP_012565372.1 or (WP_012565372.1 and WP_012567357.1) | -
Nickle (Ni+2) transport out via proton antiport (periplasm) | Nickel [cytosol] + H+ [periplasm] => H+ [cytosol] + Nickel [periplasm] | several | - | WP_012565813.1 or WP_083759331.1 | -
Nickel (+2) transport in via permease (no H+) | Nickel [periplasm] => Nickel [cytosol] | several | - | WP_012568025.1 | -
Zinc (Zn+2) transport out via proton antiport (periplasm) | Zinc [cytosol] + H+ [periplasm] => H+ [cytosol] + Zinc [periplasm] | several | - | WP_012565813.1 or WP_083759331.1 | -
Zinc (Zn+2) transport via ABC system (periplasm) | ATP [cytosol] + H2O [cytosol] + Zinc [periplasm] => ADP [cytosol] + H+ [cytosol] + Phosphate [cytosol] + Zinc [cytosol] | several | 3.6.3.5 | WP_012568303.1 and WP_012568304.1 and WP_041786632.1 | -

Genes: WP_012565813.1, WP_083759331.1, WP_012568025.1, WP_012565677.1, WP_012566683.1, WP_083759217.1, WP_012565665.1, WP_012565666.1, WP_012565667.1, WP_012565372.1, WP_012567357.1, WP_012565614.1, WP_012568033.1, WP_012568100.1, WP_012565636.1, WP_012568520.1, WP_012567389.1, WP_012567390.1, WP_012567391.1, WP_012568980.1, WP_012568981.1, WP_012568982.1, WP_012568983.1, WP_012565731.1, WP_012567408.1, WP_041785354.1, WP_012565623.1, WP_012568303.1, WP_012568304.1, WP_041786632.1